DNA replication in Litomosoides sigmodontis

Class: Genetic information processing. Proteins placed by automatic annotation (unreviewed entries).

Member: ribonucleoside-diphosphate reductase (EC 1.17.4.1). Genes: NLS_LOCUS8578 (A0A3P6U9R1)
  a 2'-deoxyribonucleoside 5'-diphosphate + [thioredoxin]-disulfide + H2O = a ribonucleoside 5'-diphosphate + [thioredoxin]-dithiol [RHEA:23252]
